Protoporphyrin-IX biosynthesis in Xanthomonas albilineans GPE PC73

Class: Porphyrin-containing compound metabolism. Proteins placed by automatic annotation (unreviewed entries).

Sub-pathway: 5-aminolevulinate from L-glutamyl-tRNA(Glu)
Step 1 of 2: glutamyl-tRNA reductase (EC 1.2.1.70). Genes: hemA (XALc_0487, D2UBH4)
  (S)-4-amino-5-oxopentanoate + tRNA(Glu) + NADP(+) = L-glutamyl-tRNA(Glu) + NADPH + H(+) [RHEA:12344]
Step 2 of 2: glutamate-1-semialdehyde 2,1-aminomutase (EC 5.4.3.8). Genes: hemL (XALc_0777, D2UC38)
  (S)-4-amino-5-oxopentanoate = 5-aminolevulinate [RHEA:14265]

Sub-pathway: coproporphyrinogen-III from 5-aminolevulinate
Step 1 of 4: porphobilinogen synthase (EC 4.2.1.24). Genes: hemB (XALc_2997, D2UGG3)
  2 5-aminolevulinate = porphobilinogen + 2 H2O + H(+) [RHEA:24064]
Step 2 of 4: hydroxymethylbilane synthase (EC 2.5.1.61). Genes: hemC (XALc_2586, D2UFA4)
  4 porphobilinogen + H2O = hydroxymethylbilane + 4 NH4(+) [RHEA:13185]
Step 3 of 4: uroporphyrinogen-III synthase (EC 4.2.1.75). Genes: XALc_3083 (D2UGP9)
  hydroxymethylbilane = uroporphyrinogen III + H2O [RHEA:18965]
Step 4 of 4: uroporphyrinogen decarboxylase (EC 4.1.1.37). Genes: hemE (XALc_2171, D2UEQ8)
  uroporphyrinogen III + 4 H(+) = coproporphyrinogen III + 4 CO2 [RHEA:19865]

Sub-pathway: protoporphyrinogen-IX from coproporphyrinogen-III (O2 route)
Step 1 of 1: coproporphyrinogen oxidase (EC 1.3.3.3). Genes: hemF (XALc_0120, D2U922)
  coproporphyrinogen III + O2 + 2 H(+) = protoporphyrinogen IX + 2 CO2 + 2 H2O [RHEA:18257]

Sub-pathway: protoporphyrin-IX from protoporphyrinogen-IX
Step 1 of 1. Genes: XALc_2042 (D2UEG4)
  protoporphyrinogen IX + 3 A = protoporphyrin IX + 3 AH2 [RHEA:62000]
